Clusters of the STRING functional association network
Organism: Brucella intermedia
Each line gives the genes, then the name.

OAE44419.1, OAE46045.1, murJ, glnD, OAE38701.1 -> Regulation of nitrogen utilization, and Ammonium/urea transporter
OAE46426.1, OAE46576.1, OAE42322.1, A7J42_10150, OAE37881.1 -> Multi antimicrobial extrusion protein, and Helix_turn_helix, Lux Regulon
OAE39873.1, OAE39874.1, OAE39875.1, kdpC, kdpB, OAE39878.1, OAE39879.1, OAE39880.1, OAE39881.1, OAE39883.1 -> Mixed, incl. P-type ion transporter activity, and Ion channel
OAE39874.1, OAE39875.1, kdpC, kdpB, OAE39878.1 -> P-type ion transporter activity, and Ion channel
OAE44008.1, OAE44009.1, OAE44010.1, OAE44011.1, OAE44012.1, OAE44013.1, OAE44527.1, OAE44040.1, OAE44041.1, OAE44091.1, OAE44155.1, OAE44364.1, OAE46730.1, OAE46013.1, OAE46015.1, OAE46028.1, OAE46029.1, OAE46030.1, OAE46034.1, OAE46035.1, OAE46738.1, OAE46039.1, OAE46085.1, OAE46743.1, OAE46153.1, OAE46154.1, OAE46155.1, OAE46217.1, A7J42_05390, OAE46324.1, OAE46380.1, OAE46470.1, OAE46471.1, OAE46526.1, OAE46621.1, pdxH, OAE46721.1, OAE42081.1, OAE42261.1, OAE42445.1, OAE40863.1, OAE40864.1, OAE41079.1, recO, OAE41193.1, OAE39620.1, OAE39621.1, lysK, OAE39634.1, OAE38782.1, OAE37785.1, OAE37797.1, OAE37798.1, OAE37810.1, OAE48478.1, OAE49348.1, queG, OAE49350.1 -> Mostly uncharacterized, incl. Nuclease, and AAA domain (dynein-related subfamily)
OAE44527.1, OAE44040.1, OAE44041.1, OAE44155.1, OAE46730.1, OAE46085.1, OAE46743.1, OAE46153.1, OAE46154.1, OAE46155.1, A7J42_05390, OAE46380.1, OAE46470.1, OAE46471.1, OAE46526.1, OAE46621.1, OAE46721.1, OAE42081.1, OAE40864.1, OAE41079.1, recO, OAE41193.1, OAE39620.1, OAE39621.1, lysK, OAE39634.1, OAE38782.1, OAE37785.1, OAE37797.1, OAE37798.1, OAE37810.1, OAE48478.1, OAE49348.1, queG, OAE49350.1 -> Mostly uncharacterized, incl. PD-(D/E)XK nuclease superfamily, and N-formylglutamate amidohydrolase
OAE44040.1, OAE44041.1, OAE44155.1, OAE46730.1, OAE46085.1, OAE46743.1, OAE46153.1, OAE46154.1, OAE46155.1, A7J42_05390, OAE46526.1, OAE46621.1, OAE46721.1, OAE40864.1, OAE41079.1, recO, OAE41193.1, OAE38782.1, OAE37785.1, OAE37798.1, OAE37810.1, OAE48478.1, OAE49348.1, queG, OAE49350.1 -> Mostly uncharacterized, incl. PD-(D/E)XK nuclease superfamily, and HNH nuclease
pyrH, frr, OAE44368.1, OAE44369.1, OAE44370.1 -> Mixed, incl. Cytidylyltransferase family, and Ribosomal large subunit binding
OAE44155.1, OAE46730.1, OAE46085.1, OAE46743.1, OAE46153.1, OAE46154.1, OAE46155.1, A7J42_05390, OAE46526.1, OAE46621.1, OAE46721.1, OAE40864.1, OAE41079.1, recO, OAE41193.1, OAE38782.1, OAE37785.1, OAE37798.1, OAE37810.1 -> Mostly uncharacterized, incl. PD-(D/E)XK nuclease superfamily, and DNA methylase
OAE44155.1, OAE46153.1, OAE46154.1, OAE46155.1, A7J42_05390, OAE40864.1, OAE41079.1, recO, OAE37785.1, OAE37798.1 -> Mixed, incl. PD-(D/E)XK nuclease superfamily, and dephospho-CoA kinase activity
OAE44155.1, A7J42_05390, recO, OAE37785.1, OAE37798.1 -> Mixed, incl. dephospho-CoA kinase activity, and Bacterial SH3 domain homologues
OAE46730.1, OAE46085.1, OAE46743.1, OAE46526.1, OAE46721.1, OAE38782.1, OAE37810.1 -> Mixed, incl. DNA methylase, and Cobaltochelatase activity
OAE44527.1, OAE46380.1, OAE46470.1, OAE46471.1, OAE42081.1, OAE39620.1, OAE39621.1, lysK, OAE39634.1, OAE37797.1 -> Mixed, incl. Uncharacterised conserved protein UCP029730, and Aminoacyl-tRNA synthetase, class I, anticodon-binding superfamily
OAE44527.1, OAE46380.1, OAE39620.1, OAE39621.1, OAE37797.1 -> Mixed, incl. Uncharacterised conserved protein UCP029730, and UspA
OAE44008.1, OAE44009.1, OAE44010.1, OAE44011.1, OAE44012.1, OAE44013.1, OAE44091.1, OAE44364.1, OAE46013.1, OAE46015.1, OAE46028.1, OAE46029.1, OAE46030.1, OAE46034.1, OAE46035.1, OAE46738.1, OAE46039.1, OAE46217.1, OAE46324.1, pdxH, OAE42261.1, OAE42445.1, OAE40863.1 -> Mostly uncharacterized, incl. Class I glutamine amidotransferase-like, and YCII-related
OAE44008.1, OAE44009.1, OAE44010.1, OAE44011.1, OAE44012.1, OAE44013.1, OAE44364.1, OAE46013.1, OAE46015.1, OAE46039.1, OAE46217.1, pdxH, OAE42445.1 -> Mostly uncharacterized, incl. HAD-hyrolase-like, and Methanol metabolic process
OAE44008.1, OAE44009.1, OAE44010.1, OAE44011.1, OAE44012.1, OAE44013.1 -> Mixed, incl. Methanol metabolic process, and Von Willebrand factor (vWF) type A domain
OAE44091.1, OAE46028.1, OAE46029.1, OAE46030.1, OAE46324.1, OAE42261.1, OAE40863.1 -> Mixed, incl. Transcription-coupled nucleotide-excision repair, and Co-chaperone DjlA, N-terminal
trmB, rimP, OAE46222.1, rbfA, truB -> Ribosomal small subunit biogenesis, and tRNA pseudouridine synthesis
OAE45979.1, OAE45980.1, OAE45981.1, OAE46732.1, secB, fxsA, OAE46127.1, OAE46128.1, OAE46129.1, OAE46130.1, OAE39866.1, OAE49377.1 -> Mixed, incl. YtcJ like, and Tim44-like domain
fxsA, OAE46127.1, OAE46128.1, OAE46129.1, OAE46130.1, OAE39866.1, OAE49377.1 -> Mixed, incl. YtcJ like, and Tim44-like domain
OAE45979.1, OAE45980.1, OAE45981.1, OAE46732.1, secB -> Mixed, incl. Nit1/2, carbon-nitrogen hydrolase domain, and Glutathione disulfide oxidoreductase activity
dapF, OAE46076.1, OAE46078.1, OAE46080.1, OAE40858.1, OAE37861.1, OAE37862.1, rppH, OAE37863.1, OAE37864.1, OAE37865.1, OAE37866.1, OAE37867.1, OAE37868.1 -> Mixed, incl. Metalloendopeptidase activity, and Tail specific protease
OAE37863.1, OAE37864.1, OAE37866.1, OAE37867.1, OAE37868.1 -> Mixed, incl. Tail specific protease, and RibD C-terminal domain
dapF, OAE46076.1, OAE46078.1, OAE46080.1, rppH -> Mixed, incl. Diaminopimelate epimerase, and Methylthiotransferase
ccmA, OAE46337.1, ccmC, OAE46339.1, OAE46399.1, OAE46810.1, OAE42654.1, OAE42394.1, OAE42395.1, OAE42397.1, OAE41171.1, OAE41172.1, ccmE, OAE41174.1, OAE41175.1, OAE38784.1, OAE38785.1, OAE38786.1 -> Cytochrome complex assembly, and Small heat shock protein IbpA/IbpB, ACD domain
ccmA, OAE46337.1, ccmC, OAE46339.1, OAE46399.1, OAE46810.1, OAE42654.1, OAE41171.1, OAE41172.1, ccmE, OAE41174.1, OAE41175.1 -> Cytochrome complex assembly, and Small heat shock protein IbpA/IbpB, ACD domain
ccmA, OAE46337.1, ccmC, OAE41171.1, OAE41172.1, ccmE, OAE41174.1 -> Cytochrome c-type biogenesis, and Cytochrome C assembly protein
OAE42394.1, OAE42395.1, OAE42397.1, OAE38784.1, OAE38785.1, OAE38786.1 -> Mixed, incl. Aminoacyl-tRNA editing domain, and Lon protease, N-terminal domain
OAE41140.1, OAE41141.1, OAE41162.1, OAE41163.1, OAE41259.1 -> Uracil-DNA glycosylase-like, and NYN domain
mnmA, ychF, pth, OAE44552.1, OAE44414.1, prmC, prfA, gidB, mnmG, mnmE, OAE37730.1, tilS, OAE37764.1, rsfS, obgE, engB -> Mixed, incl. GTP binding domain, and Pseudouridine synthase, RluC/RluD
A7J42_00875, OAE43973.1, OAE44103.1, OAE46725.1, OAE42301.1, OAE42302.1, OAE42303.1, OAE42304.1, OAE42305.1, OAE42306.1, OAE42308.1, OAE42649.1, OAE42309.1, OAE42310.1, OAE42650.1, OAE42311.1, OAE42312.1, OAE42313.1, OAE42314.1, OAE42651.1, OAE42315.1, OAE42316.1, OAE42317.1, gmd, fcl, OAE42320.1, OAE42321.1, OAE41025.1, OAE41026.1, OAE41246.1, OAE41215.1, OAE41216.1, OAE41217.1, OAE41218.1, OAE41219.1, OAE41220.1, OAE41221.1, OAE41222.1, OAE41223.1, OAE41224.1, OAE41225.1, OAE41226.1, OAE38720.1, OAE38721.1, OAE38722.1, OAE38723.1, OAE38898.1, OAE38724.1, OAE38725.1, OAE38905.1, OAE38793.1, OAE38911.1, OAE38818.1, OAE38820.1, OAE48507.1, OAE47891.1 -> O-Antigen nucleotide sugar biosynthesis, and Polysaccharide metabolic process
A7J42_00875, OAE43973.1, OAE44103.1, OAE46725.1, OAE42301.1, OAE42302.1, OAE42303.1, OAE42304.1, OAE42305.1, OAE42306.1, OAE42308.1, OAE42649.1, OAE42309.1, OAE42310.1, OAE42650.1, OAE42311.1, OAE42312.1, OAE42313.1, OAE42314.1, OAE42651.1, OAE42315.1, OAE42316.1, OAE42317.1, gmd, fcl, OAE42320.1, OAE42321.1, OAE41025.1, OAE41026.1, OAE41246.1, OAE41215.1, OAE41216.1, OAE41217.1, OAE41218.1, OAE41219.1, OAE41220.1, OAE41221.1, OAE41222.1, OAE41223.1, OAE41224.1, OAE41225.1, OAE41226.1, OAE38905.1, OAE38793.1, OAE38911.1, OAE38818.1, OAE38820.1, OAE48507.1, OAE47891.1 -> O-Antigen nucleotide sugar biosynthesis, and Polysaccharide biosynthetic process
A7J42_00875, OAE43973.1, OAE44103.1, OAE46725.1, OAE42304.1, OAE42310.1, OAE42650.1, OAE42311.1, OAE42312.1, OAE42313.1, OAE42314.1, OAE42651.1, OAE42315.1, OAE42316.1, OAE42317.1, gmd, fcl, OAE42320.1, OAE42321.1, OAE41025.1, OAE41026.1, OAE41246.1, OAE41215.1, OAE41216.1, OAE41217.1, OAE41218.1, OAE41219.1, OAE41220.1, OAE41221.1, OAE41222.1, OAE41223.1, OAE41224.1, OAE41225.1, OAE41226.1, OAE38905.1, OAE38793.1, OAE38911.1, OAE38818.1, OAE38820.1, OAE48507.1, OAE47891.1 -> O-Antigen nucleotide sugar biosynthesis, and Polysaccharide biosynthetic process
A7J42_00875, OAE43973.1, OAE44103.1, OAE46725.1, OAE42304.1, OAE42311.1, OAE42315.1, OAE42316.1, OAE42317.1, gmd, fcl, OAE42320.1, OAE42321.1, OAE41025.1, OAE41026.1, OAE41246.1, OAE41215.1, OAE41216.1, OAE41217.1, OAE41218.1, OAE41219.1, OAE41220.1, OAE41221.1, OAE41222.1, OAE41223.1, OAE41224.1, OAE41225.1, OAE41226.1, OAE38905.1, OAE38793.1, OAE38911.1, OAE38818.1, OAE38820.1, OAE48507.1, OAE47891.1 -> O-Antigen nucleotide sugar biosynthesis, and Polysaccharide biosynthetic process
A7J42_00875, OAE43973.1, OAE44103.1, OAE46725.1, OAE42304.1, OAE42311.1, OAE42320.1, OAE42321.1, OAE41025.1, OAE41026.1, OAE41246.1, OAE41215.1, OAE41216.1, OAE41217.1, OAE41218.1, OAE41219.1, OAE41220.1, OAE41221.1, OAE41222.1, OAE41223.1, OAE41224.1, OAE41225.1, OAE41226.1, OAE38905.1, OAE38793.1, OAE38911.1, OAE38818.1, OAE38820.1, OAE48507.1, OAE47891.1 -> Mixed, incl. O-Antigen nucleotide sugar biosynthesis, and Protein tyrosine kinase activity
A7J42_00875, OAE43973.1, OAE42311.1, OAE42320.1, OAE42321.1, OAE41025.1, OAE41026.1, OAE41246.1, OAE41222.1, OAE41223.1, OAE41224.1, OAE41225.1, OAE41226.1, OAE38793.1, OAE38911.1, OAE38820.1, OAE47891.1 -> Mixed, incl. Lipopolysaccharide biosynthetic process, and Polysaccharide export protein
OAE42320.1, OAE42321.1, OAE41025.1, OAE41026.1, OAE41246.1, OAE38911.1 -> Protein tyrosine kinase activity, and Polysaccharide export protein
mnmA, OAE44552.1, OAE44414.1, gidB, mnmG, mnmE, OAE37730.1, tilS, rsfS, obgE, engB -> Mixed, incl. GTP binding domain, and Pseudouridine synthase, RluC/RluD
OAE44552.1, OAE44414.1, OAE37730.1, rsfS, obgE, engB -> Pseudouridine synthase, RluC/RluD, and GTP binding domain
